Tyw5
Organism: Rattus norvegicus (translated from human by orthology)
Evidence: text mining, prediction, high-throughput screens or automatic expansion of pathway diagrams; not curated as such by hand
Identifier: D3ZY75

Text-mined or predicted regulation:
1. Transcription factors without a cited paper, each regulates transcription of Tyw5: Taf1 [ENCODE-proximal]